Organism: Salinivirga cyanobacteriivorans. Proteins placed by automatic annotation (unreviewed entries).

Member: tRNA (guanine(46)-N(7))-methyltransferase (EC 2.1.1.33). Genes: trmB (L21SP5_01914, A0A0S2HZU9)
  guanosine(46) in tRNA + S-adenosyl-L-methionine = N(7)-methylguanosine(46) in tRNA + S-adenosyl-L-homocysteine [RHEA:42708]

Pathway: N(7)-methylguanine-tRNA biosynthesis (trna modification) in Salinivirga cyanobacteriivorans.
